Organism: Capsella rubella

Inferred computationally, by protein orthology, from the curated rice pathway; names of forms and residue numbers follow that pathway's proteins.

Steps (the source gives no order):

Reaction 1: RBOH generate superoxide from oxygen in plastid
NADPH [plastid stroma] + 2 O2 [plastid] => H+ [plastid stroma] + NADP+ [plastid stroma] + 2 O2.- [chloroplast]
Catalysed by: RBOH / NADPH oxidase [chloroplast thylakoid membrane], superoxide-generating NAD(P)H oxidase activity (EC 1.6.3)
Where:
  O2.- = superoxide
  RBOH / NADPH oxidase = any of RBOHE, RBOHF
Leads on, in another pathway, to: Superoxide dismutase plastid

Reaction 2: RBOHs generate superoxide from oxygen during respiration in the mitochondria
NADPH + 2 O2 => H+ + NADP+ + 2 O2.-
Takes place in: mitochondrial matrix
Catalysed by: RBOH / NADPH oxidases [mitochondrion], superoxide-generating NAD(P)H oxidase activity (EC 1.6.3)
Where:
  RBOH / NADPH oxidases = any of Homologues of RBOHA, Carubv10008247m
  Homologues of RBOHA = any of Carubv10021686m, Carubv10003524m
Leads on, in another pathway, to: Superoxide dismutase mt

Reaction 3: RBOHs generate superoxide from oxygen in plasma membrane
O2 + NADPH => NADP+ + H+ + O2.-
Takes place in: cytosol
Catalysed by: Homologues of RBOHH [plasma membrane], superoxide-generating NAD(P)H oxidase activity (EC 1.6.3)
Where:
  Homologues of RBOHH = any of Carubv10004156m, Carubv10006425m, Carubv10028541m, Carubv10007974m
Leads on, in another pathway, to: Superoxide dismutase cytosol

Reaction 4: Phosphorylation of RBOHH
ATP [cytosol] + Homologues of RBOHH [plasma membrane] => ADP [cytosol] + Homologues of phospho-RBOHH [plasma membrane]
Catalysed by: CPK 5/13 [cytosol], obsolete calcium-dependent protein kinase activity
Where:
  Homologues of phospho-RBOHH = any of phospho-Carubv10004156m, phospho-Carubv10006425m, phospho-Carubv10028541m, phospho-Carubv10007974m
  phospho-Carubv10004156m: with phosphorylated residue
  phospho-Carubv10006425m: with phosphorylated residue
  phospho-Carubv10028541m: with phosphorylated residue
  phospho-Carubv10007974m: with phosphorylated residue
  CPK 5/13 = any of CPK13, CPK5

Members (7): Carubv10003524m, Carubv10004156m, Carubv10006425m, Carubv10007974m, Carubv10008247m, Carubv10021686m, Carubv10028541m
Oryza sativa Japonica Group genes: CPK13, CPK5, RBOHE, RBOHF

Pathway: Generation of superoxide radicals
Plant Reactome R-CRU-9607185

Parent pathway: Reactive oxygen species (ROS) homeostasis